Bacterial invasion of epithelial cells - Abrus precatorius (Indian licorice)
KEGG pathway aprc05100
Organism: Abrus precatorius (Indian licorice) (Eukaryotes > Plants > Eudicots > Pea family)
Derived from the reference map by orthology, which does not show that the pathway is active here.
Class: Human Diseases > Infectious disease: bacterial

Genes
  113848499: rac-like GTP-binding protein 5 isoform X1 [K04392]
  113853290: rac-like GTP-binding protein ARAC8 [K04392]
  113853806: rac-like GTP-binding protein RAC2 [K04392]
  113857434: rac-like GTP-binding protein RAC13 [K04392]
  113858796: rac-like GTP-binding protein RAC2 [K04392]
  113859010: rac-like GTP-binding protein RHO1 [K04392]
  113865439: rac-like GTP-binding protein RAC1 [K04392]
  113866395: rac-like GTP-binding protein RAC1 [K04392]
  113866997: rac-like GTP-binding protein ARAC7 [K04392]
  113861505: actin-related protein 2 [K17260]
  113846512: actin-related protein 3-like isoform X1 [K18584]
  113846513: actin-related protein 3 isoform X1 [K18584]
  113855066: actin-related protein 2/3 complex subunit 1B-like [K05757]
  113858195: actin-related protein 2/3 complex subunit 2A [K05758]
  113872270: actin-related protein 2/3 complex subunit 2B isoform X1 [K05758]
  113846506: actin-related protein 2/3 complex subunit 3 isoform X1 [K05756]
  113857833: actin-related protein 2/3 complex subunit 4 [K05755]
  113850553: actin-related protein 2/3 complex subunit 5A [K05754]
  113848432: dynamin-2A-like isoform X1 [K01528; EC 3.6.5.5]
  113863897: dynamin-2B-like [K01528; EC 3.6.5.5]
  113846596: clathrin heavy chain 2 [K04646]
  113848553: clathrin heavy chain 1-like [K04646]
  113849056: clathrin heavy chain 2-like [K04646]
  113851623: clathrin heavy chain 1 [K04646]
  113854465: DNA polymerase zeta processivity subunit isoform X1 [K13728]
